Phenylalanine metabolism - Caballeronia cordobensis
KEGG pathway bue00360
Organism: Caballeronia cordobensis (Prokaryotes > Bacteria > Betaproteobacteria > Caballeronia)
Derived from the reference map by orthology, which does not show that the pathway is active here.
Class: Metabolism > Amino acid metabolism

## Phenylacetate degradation, phenylaxetate => acetyl-CoA/succinyl-CoA (module M00878, partly present)
Step 1: Phenylacetic acid => Phenylacetyl-CoA. ATP + Phenylacetic acid + CoA <=> AMP + Diphosphate + Phenylacetyl-CoA (R02539, EC 6.2.1.30). Catalysed by phenylacetate-CoA ligase: BRPE67_ACDS14940, BRPE67_ACDS23850, BRPE67_CCDS15140.
Step 2: Phenylacetyl-CoA => 2-(1,2-Epoxy-1,2-dihydrophenyl)acetyl-CoA. Phenylacetyl-CoA + Oxygen + NADPH + H+ <=> 2-(1,2-Epoxy-1,2-dihydrophenyl)acetyl-CoA + H2O + NADP+ (R09838, EC 1.14.13.149). Catalysed by ring-1,2-phenylacetyl-CoA epoxidase subunit PaaA: paaA (BRPE67_ACDS25480), paaA (BRPE67_ACDS15010); ring-1,2-phenylacetyl-CoA epoxidase subunit PaaB: paaB (BRPE67_ACDS25490), paaB (BRPE67_ACDS15000); ring-1,2-phenylacetyl-CoA epoxidase subunit PaaC: paaI (BRPE67_ACDS25500), paaI (BRPE67_ACDS14990); ring-1,2-phenylacetyl-CoA epoxidase subunit PaaD: paaJ (BRPE67_ACDS25510), paaJ (BRPE67_ACDS14980); ring-1,2-phenylacetyl-CoA epoxidase subunit PaaE: paaK (BRPE67_ACDS25520), paaK (BRPE67_ACDS14970).
Step 3: 2-(1,2-Epoxy-1,2-dihydrophenyl)acetyl-CoA <=> 2-Oxepin-2(3H)-ylideneacetyl-CoA (R09837, EC 5.3.3.18). Catalysed by 2-(1,2-epoxy-1,2-dihydrophenyl)acetyl-CoA isomerase: BRPE67_DCDS10550, BRPE67_ACDS23830, BRPE67_CCDS03150.
Step 4: 2-Oxepin-2(3H)-ylideneacetyl-CoA => 3-Oxo-5,6-dehydrosuberyl-CoA semialdehyde. Reaction R09836. No gene is listed for this step.
Step 5: 3-Oxo-5,6-dehydrosuberyl-CoA semialdehyde => 3-Oxo-5,6-dehydrosuberyl-CoA. Reaction R09820. No gene is listed for this step.
Step 6: 3-Oxo-5,6-dehydrosuberyl-CoA => 5-Carboxy-2-pentenoyl-CoA. 3-Oxo-5,6-dehydrosuberyl-CoA + CoA <=> 5-Carboxy-2-pentenoyl-CoA + Acetyl-CoA (R09839, EC 2.3.1.223). Catalysed by 2-(1,2-epoxy-1,2-dihydrophenyl)acetyl-CoA isomerase: BRPE67_DCDS10550, BRPE67_ACDS23830, BRPE67_CCDS03150.
Step 7: 5-Carboxy-2-pentenoyl-CoA => (3S)-3-Hydroxyadipyl-CoA. 5-Carboxy-2-pentenoyl-CoA + H2O <=> (3S)-3-Hydroxyadipyl-CoA (R06942, EC 4.2.1.17). Catalysed by enoyl-CoA hydratase: BRPE67_ACDS23810, BRPE67_CCDS03140.
Step 8: (3S)-3-Hydroxyadipyl-CoA => 3-Oxoadipyl-CoA. (3S)-3-Hydroxyadipyl-CoA + NAD+ <=> 3-Oxoadipyl-CoA + NADH + H+ (R06941, EC 1.1.1.157). Catalysed by 3-hydroxybutyryl-CoA dehydrogenase: BRPE67_ACDS14950, BRPE67_ACDS17260, BRPE67_BCDS14220.
Step 9: 3-Oxoadipyl-CoA => Succinyl-CoA. Reaction R00829. No gene is listed for this step.

## Trans-cinnamate degradation, trans-cinnamate => acetyl-CoA (module M00545, partly present)
Step 1: trans-Cinnamate => cis-3-(3-Carboxyethenyl)-3,5-cyclohexadiene-1,2-diol. trans-Cinnamate + Oxygen + NADH + H+ <=> cis-3-(3-Carboxyethenyl)-3,5-cyclohexadiene-1,2-diol + NAD+ (R06783, EC 1.14.12.19). Catalysed by 3-phenylpropionate/trans-cinnamate dioxygenase ferredoxin reductase component: BRPE67_DCDS01240, BRPE67_DCDS01310, BRPE67_DCDS08190, BRPE67_DCDS05000, BRPE67_CCDS00760, BRPE67_DCDS06720; 3-phenylpropionate/trans-cinnamate dioxygenase ferredoxin component: BRPE67_DCDS08200, BRPE67_CCDS00880, BRPE67_DCDS08780, BRPE67_ECDS03370, BRPE67_CCDS13360.
Step 2: cis-3-(3-Carboxyethenyl)-3,5-cyclohexadiene-1,2-diol => trans-2,3-Dihydroxycinnamate. Reaction R06785. No gene is listed for this step.
Step 3: From the substrate of step 1: trans-Cinnamate => trans-3-Hydroxycinnamate. Reaction R06781. No gene is listed for this step.
Step 4: trans-3-Hydroxycinnamate => trans-2,3-Dihydroxycinnamate. trans-3-Hydroxycinnamate + Oxygen + NADH + H+ <=> trans-2,3-Dihydroxycinnamate + H2O + NAD+ (R06787, EC 1.14.13.127). Catalysed by 3-(3-hydroxy-phenyl)propionate hydroxylase: BRPE67_BCDS06410.
Step 5: trans-2,3-Dihydroxycinnamate => 2-Hydroxy-6-ketononatrienedioate. Reaction R06788. No gene is listed for this step.
Step 6: 2-Hydroxy-6-ketononatrienedioate => 2-Hydroxy-2,4-pentadienoate. Reaction R06789. No gene is listed for this step.
Step 7: 2-Hydroxy-2,4-pentadienoate => 4-Hydroxy-2-oxopentanoate. 2-Hydroxy-2,4-pentadienoate + H2O <=> 4-Hydroxy-2-oxopentanoate (R02601, EC 4.2.1.80). Catalysed by 2-keto-4-pentenoate hydratase: BRPE67_ACDS13040, BRPE67_DCDS09680.
Step 8: 4-Hydroxy-2-oxopentanoate => Acetaldehyde. Acetaldehyde + Pyruvate <=> 4-Hydroxy-2-oxopentanoate (R00750, EC 4.1.3.39). Catalysed by 4-hydroxy 2-oxovalerate aldolase: BRPE67_FCDS01760.
Step 9: Acetaldehyde <=> Acetyl-CoA. Acetaldehyde + CoA + NAD+ <=> Acetyl-CoA + NADH + H+ (R00228, EC 1.2.1.10). Catalysed by acetaldehyde dehydrogenase: BRPE67_FCDS01770.

## Further reactions
3-(3-Hydroxyphenyl)propanoic acid => 3-(2,3-Dihydroxyphenyl)propanoate. 3-(3-Hydroxyphenyl)propanoic acid + Oxygen + NADH + H+ <=> 3-(2,3-Dihydroxyphenyl)propanoate + H2O + NAD+ (R06786, EC 1.14.13.127). Catalysed by 3-(3-hydroxy-phenyl)propionate hydroxylase: BRPE67_BCDS06410.
Phenylpropanoate => cis-3-(Carboxy-ethyl)-3,5-cyclo-hexadiene-1,2-diol. Phenylpropanoate + Oxygen + NADH + H+ <=> cis-3-(Carboxy-ethyl)-3,5-cyclo-hexadiene-1,2-diol + NAD+ (R06782, EC 1.14.12.19). Catalysed by 3-phenylpropionate/trans-cinnamate dioxygenase ferredoxin reductase component: BRPE67_DCDS01240, BRPE67_DCDS01310, BRPE67_DCDS08190, BRPE67_DCDS05000, BRPE67_CCDS00760, BRPE67_DCDS06720; 3-phenylpropionate/trans-cinnamate dioxygenase ferredoxin component: BRPE67_DCDS08200, BRPE67_CCDS00880, BRPE67_DCDS08780, BRPE67_ECDS03370, BRPE67_CCDS13360.
Phenylacetyl-CoA => Phenylacetic acid. Phenylacetyl-CoA + H2O <=> Phenylacetic acid + CoA (R09840, EC 3.1.2.-). Catalysed by acyl-CoA thioesterase: paaI (BRPE67_ACDS23840).
Phenyllactate <=> Phenylpyruvate. Phenyllactate + NAD+ <=> Phenylpyruvate + NADH + H+ (R01370, EC 1.1.1.237). Catalysed by hydroxycarboxylate dehydrogenase B: BRPE67_BCDS08850.
Phenylpyruvate <=> L-Phenylalanine. L-Phenylalanine + 2-Oxoglutarate <=> Phenylpyruvate + L-Glutamate (R00694, EC 2.6.1.57, 2.6.1.9). Catalysed by histidinol-phosphate aminotransferase: hisC (BRPE67_DCDS06520), hisC (BRPE67_ACDS24520), hisC (BRPE67_ACDS02330); aromatic-amino-acid transaminase: BRPE67_DCDS01940, BRPE67_ACDS09220, BRPE67_DCDS03770.
D-Phenylalanine => Phenylpyruvate. D-Phenylalanine + H2O + Quinone <=> Phenylpyruvate + Ammonia + Hydroquinone (R01374, EC 1.4.5.1). Catalysed by D-amino-acid dehydrogenase: BRPE67_CCDS08150, dadA (BRPE67_ACDS20310).
Phenylpyruvate => 2-Hydroxyphenylacetate. Phenylpyruvate + Oxygen <=> 2-Hydroxyphenylacetate + CO2 (R01372, EC 1.13.11.27). Catalysed by 4-hydroxyphenylpyruvate dioxygenase: BRPE67_BCDS07710, BRPE67_ACDS25570.
Phenylacetaldehyde <=> Phenylacetic acid. Phenylacetaldehyde + NAD+ + H2O <=> Phenylacetic acid + NADH + H+ (R02536, EC 1.2.1.39). Catalysed by phenylacetaldehyde dehydrogenase: BRPE67_BCDS08350, BRPE67_DCDS01210.
D-Phenylalanine <=> Phenylpyruvate. D-Phenylalanine + 2-Oxoglutarate <=> Phenylpyruvate + D-Glutamate (R01582, EC 2.6.1.21). Catalysed by D-alanine transaminase: BRPE67_ACDS01690.
2-Phenylacetamide => Phenylacetic acid. 2-Phenylacetamide + H2O <=> Phenylacetic acid + Ammonia (R02540, EC 3.5.1.4). Catalysed by amidase: BRPE67_DCDS09920, BRPE67_ACDS14270, BRPE67_BCDS08180, BRPE67_CCDS11460, BRPE67_CCDS12620, BRPE67_DCDS02550, BRPE67_DCDS07090, BRPE67_DCDS07130, BRPE67_CCDS02410.
L-Phenylalanine => 2-Phenylacetamide. L-Phenylalanine + Oxygen <=> 2-Phenylacetamide + CO2 (R00698, EC 1.11.1.21). Catalysed by catalase-peroxidase: katG (BRPE67_DCDS01710).
Phenyllactate <=> Phenylpyruvate. Phenyllactate + NADP+ <=> Phenylpyruvate + NADPH + H+ (R01371, EC 1.1.1.237). Catalysed by hydroxycarboxylate dehydrogenase B: BRPE67_BCDS08850.
